Organism: Dictyostelium discoideum

Inferred computationally, by protein orthology, from the curated human pathway; names of forms and residue numbers follow that pathway's proteins.

Steps (the source gives no order):

Step 1. RHAG transports CO2 from extracellular region to cytosol
Inputs: CO2 [extracellular region]
Outputs: CO2 [cytosol]
Catalyst: Homologues of RHAG [plasma membrane], carbon dioxide transmembrane transporter activity
Where:
  Homologues of RHAG = any of rhgB(1-409), rhgA(1-409)
PMID: 19273840, 17712059, 16563834
Follows, from another pathway: IDH3 complex decarboxylates isocitrate; OGDH dimer decarboxylates 2-OG

Step 2. AQP1 tetramer transports CO2 from extracellular region to cytosol
Inputs: CO2 [extracellular region]
Outputs: CO2 [cytosol]
Catalyst: AQP1 tetramer [plasma membrane], carbon dioxide transmembrane transporter activity
Where:
  AQP1 tetramer = complex of 4 Homologues of AQP1
  Homologues of AQP1 = any of AQP1 (DDB_G0290691), wacA(2-269), aqpA(2-269)
PMID: 19273840, 9486145, 17012249, 12754312, 16563834
Follows, from another pathway: IDH3 complex decarboxylates isocitrate; OGDH dimer decarboxylates 2-OG

Genes (5): DDB_G0290691, aqpA, rhgA, rhgB, wacA

Name of the pathway: Erythrocytes take up carbon dioxide and release oxygen
Reactome R-DDI-1237044; GO: bicarbonate transport (GO:0015701)

Part of: O2/CO2 exchange in erythrocytes

PMID: 10747205, 19879980, 15491402